Organism: Oreochromis aureus. Proteins placed by automatic annotation (unreviewed entries).

Sub-pathway: glutaryl-CoA from L-lysine
Step 1 of 6: saccharopine dehydrogenase (NADP(+), L-lysine-forming) (EC 1.5.1.8); saccharopine dehydrogenase (NAD(+), L-glutamate-forming) (EC 1.5.1.9). Genes: AASS (A0A668VRE2)
  L-saccharopine + NADP(+) + H2O = L-lysine + 2-oxoglutarate + NADPH + H(+) [RHEA:19373]
  L-saccharopine + NAD(+) + H2O = (S)-2-amino-6-oxohexanoate + L-glutamate + NADH + H(+) [RHEA:24520]
Step 1 of 6: saccharopine dehydrogenase (NAD(+), L-glutamate-forming) (EC 1.5.1.9); saccharopine dehydrogenase (NADP(+), L-lysine-forming) (EC 1.5.1.8). Genes: AASS (A0A668VQY6)
  L-saccharopine + NAD(+) + H2O = (S)-2-amino-6-oxohexanoate + L-glutamate + NADH + H(+) [RHEA:24520]
  L-saccharopine + NADP(+) + H2O = L-lysine + 2-oxoglutarate + NADPH + H(+) [RHEA:19373]

Not placed at a step:
Other members. Genes: DLST (A0A668RTJ5)

Pathway: L-lysine degradation via saccharopine pathway (amino-acid degradation) in Oreochromis aureus.
